Nucleotides and nucleic acids in Thermomicrobium roseum DSM 5159
Subsystem of EMBL GEMs Thermomicrobium roseum DSM 5159, a genome-scale metabolic model of Thermomicrobium roseum DSM 5159. It holds 4 reactions and 4 genes.
The model file names no subsystems; reactions are grouped by the subsystem or pathway that their identifiers have in BiGG, VMH, KEGG or MetaCyc, so a group may be only a fragment of its pathway.

reaction | equation | compartment | EC | gene rule | PMID
ADADir: Deoxycytidine kinase | ATP + Deoxycytidine => ADP + DCMP + H+ | cytosol | 2.7.1.145, 2.7.1.213, 2.7.1.74 | - | -
PRFGS_1: Phosphoribosylformylglycinamidine synthase | ATP + N2-Formyl-N1-(5-phospho-D-ribosyl)glycinamide + L-Glutamine + H2O => ADP + 2-(Formamido)-N1-(5-phospho-D-ribosyl)acetamidine + L-Glutamate + 2 H+ + Phosphate | cytosol | 6.3.5.3 | WP_012642135.1 and WP_012642136.1 and WP_012642137.1 | -
PRAIS_1: Phosphoribosylaminoimidazole synthetase | ATP + 2-(Formamido)-N1-(5-phospho-D-ribosyl)acetamidine => ADP + 5-amino-1-(5-phospho-D-ribosyl)imidazole + H+ + Phosphate | cytosol | 6.3.3.1 | WP_012642244.1 | -
URIC: Uricase | 2 H2O + O2 + Urate => Allantoin + CO2 + Hydrogen peroxide | cytosol | 1.7.3.3 | - | -

Genes: WP_012642244.1, WP_012642135.1, WP_012642136.1, WP_012642137.1